# Benzoate degradation - Corynebacterium urogenitale
KEGG pathway cuo00362
Organism: Corynebacterium urogenitale (Prokaryotes > Bacteria > Actinomycetota > Corynebacterium)
Derived from the reference map by orthology, which does not show that the pathway is active here.
Class: Metabolism > Xenobiotics biodegradation and metabolism

[Reactions]
* 2-Carboxy-2,5-dihydro-5-oxofuran-2-acetate <=> 2-Oxo-2,3-dihydrofuran-5-acetate. 2-Carboxy-2,5-dihydro-5-oxofuran-2-acetate <=> 2-Oxo-2,3-dihydrofuran-5-acetate + CO2 (R03470, EC 4.1.1.44). Catalysed by 4-carboxymuconolactone decarboxylase: CUROG_06295.
* 3-Hydroxypimeloyl-CoA => 3-Oxopimeloyl-CoA. 3-Hydroxypimeloyl-CoA + NAD+ <=> 3-Oxopimeloyl-CoA + NADH + H+ (R05305, EC 1.1.1.35). Catalysed by 3-hydroxyacyl-CoA dehydrogenase / enoyl-CoA hydratase / 3-hydroxybutyryl-CoA epimerase: fadJ (CUROG_01125).
* Glutaryl-CoA => Crotonoyl-CoA. Glutaryl-CoA + Electron-transferring flavoprotein <=> Crotonoyl-CoA + Reduced electron-transferring flavoprotein + CO2 (R02488, EC 1.3.8.6). Catalysed by glutaryl-CoA dehydrogenase: acdA1 (CUROG_01300).
* Crotonoyl-CoA => (S)-3-Hydroxybutanoyl-CoA. (S)-3-Hydroxybutanoyl-CoA <=> Crotonoyl-CoA + H2O (R03026, EC 4.2.1.17). Catalysed by enoyl-CoA hydratase: echA1 (CUROG_02180); 3-hydroxyacyl-CoA dehydrogenase / enoyl-CoA hydratase / 3-hydroxybutyryl-CoA epimerase: fadJ.
* (S)-3-Hydroxybutanoyl-CoA => Acetoacetyl-CoA. (S)-3-Hydroxybutanoyl-CoA + NADP+ <=> Acetoacetyl-CoA + NADPH + H+ (R01976, EC 1.1.1.157). Catalysed by 3-hydroxybutyryl-CoA dehydrogenase: fadB2 (CUROG_03190).
* Acetoacetyl-CoA => Acetyl-CoA. 2 Acetyl-CoA <=> CoA + Acetoacetyl-CoA (R00238, EC 2.3.1.9). Catalysed by acetyl-CoA C-acetyltransferase: fadA (CUROG_01130), fadI (CUROG_04235), CUROG_07755.
